A KEGG organism pathway
Organism: Corynebacterium provencense (Prokaryotes > Bacteria > Actinomycetota > Corynebacterium)
Projected from a reference pathway through KEGG orthologs, so not all of it need apply to this organism.

## Reactions
* epsilon-Caprolactone => 6-Hydroxyhexanoic acid. epsilon-Caprolactone + H2O <=> 6-Hydroxyhexanoic acid (R03751, EC 3.1.1.83). Catalysed by epsilon-lactone hydrolase: mlhB (Csp1_23990).
* 5-Carboxy-2-pentenoyl-CoA => (3S)-3-Hydroxyadipyl-CoA. 5-Carboxy-2-pentenoyl-CoA + H2O <=> (3S)-3-Hydroxyadipyl-CoA (R06942, EC 4.2.1.17). Catalysed by enoyl-CoA hydratase: echA8 (Csp1_21340); 3-hydroxyacyl-CoA dehydrogenase / enoyl-CoA hydratase / 3-hydroxybutyryl-CoA epimerase: fadJ (Csp1_24550).
* (3S)-3-Hydroxyadipyl-CoA => 3-Oxoadipyl-CoA. (3S)-3-Hydroxyadipyl-CoA + NAD+ <=> 3-Oxoadipyl-CoA + NADH + H+ (R06941, EC 1.1.1.157, 1.1.1.35). Catalysed by 3-hydroxyacyl-CoA dehydrogenase: hbd (Csp1_17760); 3-hydroxyacyl-CoA dehydrogenase / enoyl-CoA hydratase / 3-hydroxybutyryl-CoA epimerase: fadJ.
* Cyclohexane => Cyclohexanol. Cyclohexane + Oxygen + NADH + H+ <=> Cyclohexanol + NAD+ + H2O (R06945, EC 1.14.15.3). Catalysed by alkane 1-monooxygenase: alkB1 (Csp1_01820).

Name of this pathway: Caprolactam degradation - Corynebacterium provencense
KEGG pathway cpre00930
Class: Metabolism > Xenobiotics biodegradation and metabolism
